Organism: Apibacter adventoris. Proteins placed by automatic annotation (unreviewed entries).

Other members. Genes: efp (C4S77_08145, A0A2S8AB83)

Pathway: polypeptide chain elongation (protein biosynthesis) in Apibacter adventoris.
